Subunit: NIPSNAP1
Organism: Homo sapiens

Predicted complexes listed under this subunit:
NIPSNAP2, NIPSNAP1 [hu.MAP, hu.MAP2, hu.MAP3]